EMBL GEMs Micromonospora narathiwatensis DSM 45248: Fatty Acid Metabolism
Organism: Micromonospora narathiwatensis DSM 45248
14 reactions and 7 genes.
The model file names no subsystems; reactions are grouped by the subsystem or pathway that their identifiers have in BiGG, VMH, KEGG or MetaCyc, so a group may be only a fragment of its pathway.

1. Palmitoyl CoA desaturase  n C160CoA   n C161CoA (DESAT16), EC 1.14.19.1
   H+ + Nicotinamide adenine dinucleotide phosphate - reduced + O2 + Palmitoyl-CoA (n-C16:0CoA) => 2 H2O + Hexadecenoyl-CoA (n-C16:1CoA) + Nicotinamide adenine dinucleotide phosphate  (cytosol)
   Genes: WP_091192179.1

2. Stearoyl CoA desaturase  n C180CoA   n C181CoA (DESAT18), EC 1.14.19.1
   H+ + Nicotinamide adenine dinucleotide phosphate - reduced + O2 + Stearoyl-CoA (n-C18:0CoA) => 2 H2O + Nicotinamide adenine dinucleotide phosphate + Octadecenoyl-CoA (n-C18:1CoA)  (cytosol)
   Genes: WP_091191654.1

3. Fatty acid synthase  n C80   lumped reaction (FAS80_L), EC 2.3.1.85
   Acetyl-CoA + 8 H+ + 3 Malonyl-CoA + 6 Nicotinamide adenine dinucleotide phosphate - reduced => 3 CO2 + 4 Coenzyme A + 2 H2O + 6 Nicotinamide adenine dinucleotide phosphate + Octanoate (n-C8:0)  (cytosol)
   Genes: WP_091190696.1 and WP_091195650.1 and WP_091200097.1 and WP_091202211.1

4. Fatty acid synthase  n C100 (FAS100), EC 2.3.1.85
   3 H+ + Malonyl-CoA + 2 Nicotinamide adenine dinucleotide phosphate - reduced + Octanoate (n-C8:0) => CO2 + Coenzyme A + Decanoate (n-C10:0) + H2O + 2 Nicotinamide adenine dinucleotide phosphate  (cytosol)
   Genes: WP_091190696.1 and WP_091195650.1 and WP_091200097.1 and WP_091202211.1

5. Fatty acid synthase  n C120 (FAS120), EC 2.3.1.85
   Decanoate (n-C10:0) + 3 H+ + Malonyl-CoA + 2 Nicotinamide adenine dinucleotide phosphate - reduced => CO2 + Coenzyme A + Dodecanoate (n-C12:0) + H2O + 2 Nicotinamide adenine dinucleotide phosphate  (cytosol)
   Genes: WP_091190696.1 and WP_091195650.1 and WP_091200097.1 and WP_091202211.1

6. Fatty acid synthase  n C140 (FAS140), EC 2.3.1.85
   Dodecanoate (n-C12:0) + 3 H+ + Malonyl-CoA + 2 Nicotinamide adenine dinucleotide phosphate - reduced => CO2 + Coenzyme A + H2O + 2 Nicotinamide adenine dinucleotide phosphate + Tetradecanoate (n-C14:0)  (cytosol)
   Genes: WP_091196675.1 or (WP_091190696.1 and WP_091195650.1 and WP_091200097.1 and WP_091202211.1)

7. Fatty acid synthase  n C160 (FAS160), EC 2.3.1.85
   3 H+ + Malonyl-CoA + 2 Nicotinamide adenine dinucleotide phosphate - reduced + Tetradecanoate (n-C14:0) => CO2 + Coenzyme A + H2O + Hexadecanoate (n-C16:0) + 2 Nicotinamide adenine dinucleotide phosphate  (cytosol)
   Genes: WP_091190696.1 and WP_091195650.1 and WP_091200097.1 and WP_091202211.1

8. Fatty acid synthase  n C180 (FAS180), EC 2.3.1.85
   3 H+ + Hexadecanoate (n-C16:0) + Malonyl-CoA + 2 Nicotinamide adenine dinucleotide phosphate - reduced => CO2 + Coenzyme A + H2O + 2 Nicotinamide adenine dinucleotide phosphate + Octadecanoate (n-C18:0)  (cytosol)
   Genes: WP_091190696.1 and WP_091195650.1 and WP_091200097.1 and WP_091202211.1

9. FAS200
   3 H+ + Malonyl-CoA + 2 Nicotinamide adenine dinucleotide phosphate - reduced + Octadecanoate (n-C18:0) => CO2 + Coenzyme A + H2O + 2 Nicotinamide adenine dinucleotide phosphate + Arachidic acid  (cytosol)
   Genes: WP_091190696.1 and WP_091195650.1 and WP_091200097.1 and WP_091202211.1

10. Fatty acid synthase  n C181 (FAS181)
   4 H+ + Hexadecanoate (n-C16:0) + Malonyl-CoA + 3 Nicotinamide adenine dinucleotide phosphate - reduced + O2 => CO2 + Coenzyme A + 3 H2O + 3 Nicotinamide adenine dinucleotide phosphate + Octadecenoate (n-C18:1)  (cytosol)
   Genes: WP_091190696.1 and WP_091195650.1 and WP_091200097.1 and WP_091202211.1

11. Fatty acid synthase  n C161 (FAS161)
   4 H+ + Malonyl-CoA + 3 Nicotinamide adenine dinucleotide phosphate - reduced + O2 + Tetradecanoate (n-C14:0) => CO2 + Coenzyme A + 3 H2O + Hexadecenoate (n-C16:1) + 3 Nicotinamide adenine dinucleotide phosphate  (cytosol)
   Genes: WP_091190696.1 and WP_091195650.1 and WP_091200097.1 and WP_091202211.1

12. PLCD
   H2O + Phosphatidyl 1D myo inositol => 1,2-Diacyl-sn-glycerol (dihexadecanoyl, n-C16:0) + H+ + 1D-myo-Inositol 1-phosphate  (cytosol)

13. PLIPA1E160, EC 3.1.1.32
   H2O + Phosphatidylethanolamine (dihexadecanoyl, n-C16:0) => 2-Acyl-sn-glycero-3-phosphoethanolamine (n-C16:0) + H+ + Hexadecanoate (n-C16:0)  (cytosol)

14. PLIPA1E180, EC 3.1.1.32
   H2O + Phosphatidylethanolamine (dioctadecanoyl, n-C18:0) => 2-Acyl-sn-glycero-3-phosphoethanolamine (n-C18:0) + H+ + Octadecanoate (n-C18:0)  (cytosol)